Type IV secretion system in Methylocella silvestris BL2

Genome GCF_000021745.1 (Alphaproteobacteria); 4 of 18 orthologous groups present.

- VirB10, Type IV secretion/DNA transfer system protein VirB10/TraF (COG2948): MSIL_RS07590 (WP_012590511.1, 402 aa)
- VirD4, Type IV secretion/DNA transfer system ATPase VirD4/TraG/TraD (COG3505): MSIL_RS10060 (WP_244406252.1, 594 aa)
- TrbF, Type IV secretion/DNA transfer system protein TrbF, VirB8/TrbF family (COG3701): MSIL_RS07600 (WP_012590512.1, 226 aa)
- TrbL, Type IV secretion/DNA transfer system protein TrbL, VirB6//TrbL family (COG3846): MSIL_RS07605 (WP_012590513.1, 70 aa)
Not found in this genome: VirB1 (COG6031), VirB2 (COG3838), VirB3 (COG3702), VirB4 (COG3451), VirB5 (COG6032), VirB6 (COG3704), VirB7 (COG6033), VirB8 (COG3736), VirB9 (COG3504), VirB11 (COG0630), VirD2 (COG3843), VirJ (COG3946), TraF (COG4959), TrbD (COG5268)
